Organism: Mus musculus (translated from human by orthology)
Evidence: text mining, prediction, high-throughput screens or automatic expansion of pathway diagrams; not curated as such by hand

Text-mined or predicted regulation:
- Transcription factors without a cited paper, each regulates transcription of [this gene product]: Ahr, Clock, Eomes, Znf143 [ReMap, DoRothEA confidence D]; Ascl1 [ARACNe-GTEx, ReMap, DoRothEA confidence C]; Cebpa, Egr1, Esr1, Foxa1, Foxp1, Gata2, Gata3, Hnf4a, Prdm14, Runx1, Sox2, Stat1, Tal1, Tfap2c, Vdr [PAZAR, DoRothEA confidence D]; Ctcf [PAZAR, ReMap, DoRothEA confidence B]; Gata1 [HOCOMOCO, ReMap, DoRothEA confidence C]

Target: Tnr
Identifier: Q8BYI9
Protein name: Tenascin-R